Pathway: Benzoate degradation - Rhizobium croatiense
KEGG pathway rct00362
Organism: Rhizobium croatiense (Prokaryotes > Bacteria > Alphaproteobacteria > Rhizobium)
The steps and any description are KEGG's general ones. This genome's genes are matched to them by orthology.
Class: Metabolism > Xenobiotics biodegradation and metabolism

Reactions
- Catechol => cis,cis-Muconate. Catechol + Oxygen <=> cis,cis-Muconate (R00817, EC 1.13.11.1). Catalysed by catechol 1,2-dioxygenase: PYR68_08080, PYR68_15380.
- Catechol => 2-Hydroxymuconate semialdehyde. Catechol + Oxygen <=> 2-Hydroxymuconate semialdehyde (R00816, EC 1.13.11.2). Catalysed by catechol 2,3-dioxygenase: PYR68_04490.
- 2-Maleylacetate => 3-Oxoadipate. 3-Oxoadipate + NAD+ <=> 2-Maleylacetate + NADH + H+ (R02988, EC 1.3.1.32). Catalysed by maleylacetate reductase: PYR68_15375.
- 2-Maleylacetate => 3-Oxoadipate. 3-Oxoadipate + NADP+ <=> 2-Maleylacetate + NADPH + H+ (R02989, EC 1.3.1.32). Catalysed by maleylacetate reductase: PYR68_15375.
- 2-Carboxy-2,5-dihydro-5-oxofuran-2-acetate <=> 2-Oxo-2,3-dihydrofuran-5-acetate. 2-Carboxy-2,5-dihydro-5-oxofuran-2-acetate <=> 2-Oxo-2,3-dihydrofuran-5-acetate + CO2 (R03470, EC 4.1.1.44). Catalysed by 4-carboxymuconolactone decarboxylase: PYR68_13220.
- 4-Hydroxybenzoate <=> 3,4-Dihydroxybenzoate. 4-Hydroxybenzoate + Oxygen + NADPH + H+ <=> 3,4-Dihydroxybenzoate + NADP+ + H2O (R01298, EC 1.14.13.2). Catalysed by p-hydroxybenzoate 3-monooxygenase: pobA (PYR68_15640).
- 3-Hydroxypimeloyl-CoA => 3-Oxopimeloyl-CoA. 3-Hydroxypimeloyl-CoA + NAD+ <=> 3-Oxopimeloyl-CoA + NADH + H+ (R05305, EC 1.1.1.35). Catalysed by 3-hydroxyacyl-CoA dehydrogenase / enoyl-CoA hydratase / 3-hydroxybutyryl-CoA epimerase: PYR68_01165.
- Crotonoyl-CoA => (S)-3-Hydroxybutanoyl-CoA. (S)-3-Hydroxybutanoyl-CoA <=> Crotonoyl-CoA + H2O (R03026, EC 4.2.1.17). Catalysed by enoyl-CoA hydratase: PYR68_21515; 3-hydroxyacyl-CoA dehydrogenase / enoyl-CoA hydratase / 3-hydroxybutyryl-CoA epimerase: PYR68_01165.
- (S)-3-Hydroxybutanoyl-CoA => Acetoacetyl-CoA. (S)-3-Hydroxybutanoyl-CoA + NADP+ <=> Acetoacetyl-CoA + NADPH + H+ (R01976, EC 1.1.1.157). Catalysed by 3-hydroxybutyryl-CoA dehydrogenase: PYR68_17850, PYR68_20050.
- Acetoacetyl-CoA => Acetyl-CoA. 2 Acetyl-CoA <=> CoA + Acetoacetyl-CoA (R00238, EC 2.3.1.9). Catalysed by acetyl-CoA C-acetyltransferase: PYR68_01160, PYR68_19100.
- 3-Sulfocatechol => 2-Hydroxymuconate. 3-Sulfocatechol + Oxygen + H2O <=> 2-Hydroxymuconate + Sulfite (R07795, EC 1.13.11.2). Catalysed by catechol 2,3-dioxygenase: PYR68_04490.
- 2,6-Dihydroxybenzoate => Resorcinol. 2,6-Dihydroxybenzoate <=> Resorcinol + CO2 (R11353, EC 4.1.1.103). Catalysed by gamma-resorcylate decarboxylase: tsdA (PYR68_15385).
- Resorcinol => Benzene-1,2,4-triol. Resorcinol + FADH2 + Oxygen <=> Benzene-1,2,4-triol + FAD + H2O (R11348, EC 1.14.14.27). Catalysed by resorcinol 4-hydroxylase (FADH2): PYR68_15390.
